One subsystem of EMBL GEMs Desulfurobacterium indicum K6013, a genome-scale metabolic model of Desulfurobacterium indicum K6013: 9 reactions and 8 genes.
The model file names no subsystems; reactions are grouped by the subsystem or pathway that their identifiers have in BiGG, VMH, KEGG or MetaCyc, so a group may be only a fragment of its pathway.

1. Murein L,D-endopeptidase (murein3px3p) (periplasm)
   H2O + Two disacharide linked murein units, tripeptide crosslinked tripeptide (A2pm->A2pm) (middle of chain) => Two linked disacharide tripeptide murein units (uncrosslinked, middle of chain)  (periplasm)
   Genes: WP_076712207.1 or WP_076713144.1 or WP_076713381.1

2. Murein lytic transglycosylase (murein3p3p) (periplasm)
   Two linked disacharide tripeptide murein units (uncrosslinked, middle of chain) => 2 N-Acetyl-D-glucosamine(anhydrous)N-Acetylmuramyl-tripeptide  (periplasm)
   Genes: WP_076713345.1 or WP_076713378.1 or WP_078058081.1 or WP_078058208.1

3. N-Acetyl-D-glucosamine(anhydrous)N-Acetylmuramyl-tripeptide amidase (periplasm)
   N-Acetyl-D-glucosamine(anhydrous)N-Acetylmuramyl-tripeptide + H2O => L-alanine-D-glutamate-meso-2,6-diaminoheptanedioate + N-Acetyl-D-glucosamine(anhydrous)N-Acetylmuramic acid  (periplasm)
   Genes: WP_076712857.1

4. Tripeptide (LalaDgluMdap) transport via ABC system (periplasm)
   ATP [cytosol] + H2O [cytosol] + L-alanine-D-glutamate-meso-2,6-diaminoheptanedioate [periplasm] => L-alanine-D-glutamate-meso-2,6-diaminoheptanedioate [cytosol] + ADP [cytosol] + H+ [cytosol] + Phosphate [cytosol]

5. UDP-N-acetylmuramate:L-alanyl-gamma-D-glutamyl-meso-diaminopimelate ligase
   L-alanine-D-glutamate-meso-2,6-diaminoheptanedioate + ATP + UDP-N-acetylmuramate => ADP + H+ + Phosphate + UDP-N-acetylmuramoyl-L-alanyl-D-gamma-glutamyl-meso-2,6-diaminopimelate  (cytosol)

6. Murein L,D-endopeptidase (murein5px3p) (periplasm)
   H2O + Two disacharide linked murein units, pentapeptide corsslinked tripeptide (A2pm->A2pm) (middle of chain) => Two linked disacharide pentapeptide and tripeptide murein units (uncrosslinked, middle of chain)  (periplasm)
   Genes: WP_076712207.1 or WP_076713144.1 or WP_076713381.1

7. Murein lytic transglycosylase (murein4p3p) (periplasm)
   Two linked disacharide tetrapeptide and tripeptide murein units (uncrosslinked, middle of chain) => N-Acetyl-D-glucosamine(anhydrous)N-Acetylmuramyl-tripeptide + N-Acetyl-D-glucosamine(anhydrous)N-Acetylmuramyl-tetrapeptide  (periplasm)
   Genes: WP_076713345.1 or WP_076713378.1 or WP_078058081.1 or WP_078058208.1

8. N-Acetyl-D-glucosamine(anhydrous)N-Acetylmuramyl-tetrapeptide amidase (periplasm)
   N-Acetyl-D-glucosamine(anhydrous)N-Acetylmuramyl-tetrapeptide + H2O => L-alanine-D-glutamate-meso-2,6-diaminoheptanedioate-D-alanine + N-Acetyl-D-glucosamine(anhydrous)N-Acetylmuramic acid  (periplasm)
   Genes: WP_076712857.1

9. Tetrapeptide L,D-carboxypeptidase (periplasm)
   L-alanine-D-glutamate-meso-2,6-diaminoheptanedioate-D-alanine + H2O => L-alanine-D-glutamate-meso-2,6-diaminoheptanedioate + D-Alanine  (periplasm)

Subsystem: Murein Recycling